Organism: Erwinia tasmaniensis Et1/99. Proteins placed by automatic annotation (unreviewed entries).

Member: lipid IVA 3-deoxy-D-manno-octulosonic acid transferase (EC 2.4.99.12); (Kdo)-lipid IVA 3-deoxy-D-manno-octulosonic acid transferase (EC 2.4.99.13). Genes: kdtA (ETA_00720, B2VF73)
  lipid IVA (E. coli) + CMP-3-deoxy-beta-D-manno-octulosonate = alpha-Kdo-(2->6)-lipid IVA (E. coli) + CMP + H(+) [RHEA:28066]
  alpha-Kdo-(2->6)-lipid IVA (E. coli) + CMP-3-deoxy-beta-D-manno-octulosonate = alpha-Kdo-(2->4)-alpha-Kdo-(2->6)-lipid IVA (E. coli) + CMP + H(+) [RHEA:28062]

Pathway: LPS core biosynthesis (bacterial outer membrane biogenesis) in Erwinia tasmaniensis Et1/99.
